Pathway: Notch signaling pathway - Zootermopsis nevadensis (dampwood termite)
KEGG pathway zne04330
Organism: Zootermopsis nevadensis (dampwood termite) (Eukaryotes > Animals > Insects > other Insecta)
Derived from the reference map by orthology, which does not show that the pathway is active here.
Class: Environmental Information Processing > Signal transduction

Interactions and regulation (reference wiring, genes placed by orthology)
- fng activates and inhibits N.
- N activates dx.
- N is linked to Su(H) via Notch intracellular domain.
- Su(H) binds 110832552 [SNW1]/110833892 [SNW1].
- Su(H) induces expression of Hey.
- Delta activates N.
- Ser activates and inhibits N.
- Tace activates N.
- numb inhibits N.
- The complex of aph-1 + Psn/110831731 [PSEN1] + pen-2 + Nct activates N.
- nej/Gcn5 activates Su(H).
- dsh inhibits N.
- spen inhibits Su(H).
- The complex of HDAC1 + CtBP inhibits Su(H).
- The complex of HDAC1 + 110836620 [GRO]/110830955 [GRO] inhibits Su(H).
- The complex of HDAC1 + 110839287 [CIR]/110839685 [CIR]/110834175 [CIR] inhibits Su(H).
- Atx-1 inhibits Su(H).

Genes
- Delta (110839762): neurogenic locus protein delta-like [K06051]
- Ser (110830765): protein jagged-1b [K06052]
- fng (110830882): fringe glycosyltransferase [K05948; EC 2.4.1.222]
- N (110838984): LOW QUALITY PROTEIN: neurogenic locus Notch protein [K02599]
- Su(H) (110837470): suppressor of hairless protein [K06053]
- Hey (110839430): hairy/enhancer-of-split related with YRPW motif protein [K09091]
- dsh (110827516): segment polarity protein dishevelled homolog DVL-3 isoform X1 [K02353]
- numb (110831517): protein numb isoform X1 [K06057]
- dx (110841253): protein deltex [K06058; EC 2.3.2.27]
- Tace (110836194): ADAM 17-like protease isoform X1 [K06059; EC 3.4.24.86]
- Psn (110828598): presenilin-1 isoform X1 [K04505; EC 3.4.23.-]
- 110831731: presenilin homolog [K04505; EC 3.4.23.-]
- pen-2 (110836355): gamma-secretase subunit pen-2 [K06170]
- Nct (110834323): nicastrin [K06171]
- aph-1 (110828659): gamma-secretase subunit Aph-1 [K06172]
- nej (110829589): CREB-binding protein isoform X1 [K04498; EC 2.3.1.48]
- Gcn5 (110831336): histone acetyltransferase KAT2A [K06062; EC 2.3.1.48]
- 110832552: puff-specific protein Bx42-like [K06063]
- 110833892: puff-specific protein Bx42-like isoform X1 [K06063]
- CtBP (110832124): C-terminal-binding protein [K04496; EC 1.1.1.428]
- 110836620: protein groucho-like isoform X1 [K04497]
- 110830955: LOW QUALITY PROTEIN: transducin-like enhancer protein 4 [K04497]
- 110839287: corepressor interacting with RBPJ 1-like [K06066]
- 110839685: corepressor interacting with RBPJ 1-like [K06066]
- 110834175: corepressor interacting with RBPJ 1-like isoform X1 [K06066]
- spen (110834378): protein split ends-like isoform X1 [K25100]
- HDAC1 (110831612): histone deacetylase Rpd3 isoform X1 [K06067; EC 3.5.1.98]
- Atx-1 (110831632): uncharacterized protein LOC110831632 [K23616]
